Organism: Echidnella lutea. Proteins placed by automatic annotation (unreviewed entries).

Sub-pathway: L-tryptophan from chorismate
Step 2 of 5: anthranilate phosphoribosyltransferase (EC 2.4.2.18). Genes: trpD (SAMN05421640_3572, A0A239M307)
  N-(5-phospho-beta-D-ribosyl)anthranilate + diphosphate = 5-phospho-alpha-D-ribose 1-diphosphate + anthranilate [RHEA:11768]
Step 3 of 5: phosphoribosylanthranilate isomerase (EC 5.3.1.24). Genes: trpF (SAMN05421640_3570, A0A239M3H6)
  N-(5-phospho-beta-D-ribosyl)anthranilate = 1-(2-carboxyphenylamino)-1-deoxy-D-ribulose 5-phosphate [RHEA:21540]
Step 4 of 5: indole-3-glycerol-phosphate synthase (EC 4.1.1.48). Genes: trpC (SAMN05421640_3571, A0A239M2Y4)
  1-(2-carboxyphenylamino)-1-deoxy-D-ribulose 5-phosphate + H(+) = (1S,2R)-1-C-(indol-3-yl)glycerol 3-phosphate + CO2 + H2O [RHEA:23476]
Step 5 of 5: tryptophan synthase (EC 4.2.1.20). Genes: trpA (SAMN05421640_3568, A0A239M134), trpB (SAMN05421640_3569, A0A239M2W9)
  (1S,2R)-1-C-(indol-3-yl)glycerol 3-phosphate + L-serine = D-glyceraldehyde 3-phosphate + L-tryptophan + H2O [RHEA:10532]

Not placed at a step:
Other members. Genes: SAMN05421640_1012 (A0A239GU81)

Pathway: L-tryptophan biosynthesis (amino-acid biosynthesis) in Echidnella lutea.
